MapMan bin: RNA processing > pre-mRNA splicing > U2-type-intron-specific major spliceosome > U2 small nuclear ribonucleoprotein particle (snRNP) > splicing factor 3B complex > component SF3B4
Species: Magnolia biondii
Database: MapMan bin assignment (PLAZA 5.0)
Identifier: 16.2.1.2.4.4
Parent bin: RNA processing > pre-mRNA splicing > U2-type-intron-specific major spliceosome > U2 small nuclear ribonucleoprotein particle (snRNP) > splicing factor 3B complex

Genes assigned to this bin (2):
- MBI16_g35646_MAGBIO
- MBI16_g36970_MAGBIO
